Target: Cd300a
Organism: Mus musculus (translated from human by orthology)
Evidence: text mining, prediction, high-throughput screens or automatic expansion of pathway diagrams; not curated as such by hand
Identifier: Q6SJQ0
Protein name: CMRF35-like molecule 8

Text-mined or predicted regulation:
1. Transcription factors without a cited paper, each regulates transcription of Cd300a: Ctcf [ENCODE-distal, PAZAR, DoRothEA confidence D]; Ebf1 [ENCODE-proximal]; Egr1, Ets1, Gata3, Hnf4a, Tal1 [PAZAR, DoRothEA confidence D]; Ep300, Rad21 [ENCODE-distal]; Rbpj [ReMap, DoRothEA confidence D]; Spi1 [ARACNe-GTEx, ENCODE-proximal, PAZAR, DoRothEA confidence D]